Basal transcription factors - Rhincodon typus (whale shark)
KEGG pathway rtp03022
Organism: Rhincodon typus (whale shark) (Eukaryotes > Animals > other Vertebrates > Cartilaginous fishes)
Derived from the reference map by orthology, which does not show that the pathway is active here.
Class: Genetic Information Processing > Transcription

## Genes
cdk7 (109927171): cyclin-dependent kinase 7 isoform X1 [K02202; EC 2.7.11.22, 2.7.11.23]
tbp (109927050): TATA-box-binding protein isoform X1 [K03120]
tbpl2 (109927346): TATA box-binding protein-like 2 [K03120]
tbpl1 (109937407): TATA box-binding protein-like 1 [K03120]
109928685: general transcription factor II-I-like isoform X1 [K03121]
gtf2a1 (109922522): transcription initiation factor IIA subunit 1 isoform X1 [K03122]
gtf2a2 (125487076): transcription initiation factor IIA subunit 2 [K03123]
gtf2b (109936974): transcription initiation factor IIB [K03124]
taf1 (109935546): transcription initiation factor TFIID subunit 1 isoform X1 [K03125; EC 2.3.1.48, 2.7.11.1]
taf12 (109919057): transcription initiation factor TFIID subunit 12 [K03126]
taf13 (109930425): transcription initiation factor TFIID subunit 13 [K03127]
taf2 (109922911): transcription initiation factor TFIID subunit 2 isoform X1 [K03128]
109911923: transcription initiation factor TFIID subunit 4-like [K03129]
109927131: transcription initiation factor TFIID subunit 4-like [K03129]
109938561: transcription initiation factor TFIID subunit 4-like [K03129]
taf5 (109923691): transcription initiation factor TFIID subunit 5 [K03130]
taf5l (109927083): TAF5-like RNA polymerase II p300/CBP-associated factor-associated factor 65 kDa subunit 5L isoform X1 [K03130]
taf6l (109926156): TAF6-like RNA polymerase II p300/CBP-associated factor-associated factor 65 kDa subunit 6L [K03131]
109937280: transcription initiation factor TFIID subunit 6-like [K03131]
taf7 (109935115): transcription initiation factor TFIID subunit 7 isoform X1 [K03132]
109938869: transcription initiation factor TFIID subunit 11 [K03135]
125486081: transcription initiation factor TFIID subunit 11-like [K03135]
gtf2e1 (109920642): general transcription factor IIE subunit 1 [K03136]
109929939: general transcription factor IIE subunit 1-like [K03136]
gtf2e2 (109918706): transcription initiation factor IIE subunit beta [K03137]
gtf2f1 (109918919): general transcription factor IIF subunit 1 [K03138]
109937412: general transcription factor IIF subunit 2 isoform X1 [K03139; EC 5.6.2.-]
gtf2h1 (109912262): general transcription factor IIH subunit 1 isoform X1 [K03141]
gtf2h2 (109925322): general transcription factor IIH subunit 2 isoform X1 [K03142]
gtf2h3 (109936922): general transcription factor IIH subunit 3 isoform X1 [K03143]
ccnh (109912981): cyclin-H [K06634]
mnat1 (109917531): CDK-activating kinase assembly factor MAT1 isoform X1 [K10842]
ercc3 (109918457): general transcription and DNA repair factor IIH helicase subunit XPB isoform X1 [K10843; EC 5.6.2.4]
ercc2 (109926203): general transcription and DNA repair factor IIH helicase subunit XPD [K10844; EC 5.6.2.3]
gtf2h5 (109934881): general transcription factor IIH subunit 5 [K10845]
taf9 (109913835): transcription initiation factor TFIID subunit 9 [K14535]
taf3 (109915565): transcription initiation factor TFIID subunit 3 [K14650]
109916974: TATA-binding protein-associated factor 2N-like isoform X1 [K14651]
